Organism: Populus alba x Populus glandulosa

Receptors in cell-cell communication lists:
Pag.A05G000591.5.v3.1: listed by PlantPhoneDB; from orthologs
Pag.A05G000591.8.v3.1: listed by PlantPhoneDB; from orthologs
Pag.A13G000392.1.v3.1: listed by PlantPhoneDB; from orthologs
Pag.B01G001955.2.v3.1: listed by PlantPhoneDB; from orthologs
Pag.B01G001955.4.v3.1: listed by PlantPhoneDB; from orthologs
Pag.B03G000595.2.v3.1: listed by PlantPhoneDB; from orthologs
Pag.B03G000595.3.v3.1: listed by PlantPhoneDB; from orthologs
Pag.B03G000595.4.v3.1: listed by PlantPhoneDB; from orthologs
Pag.B07G000971.1.v3.1: listed by PlantPhoneDB; from orthologs
Pag.B07G000971.2.v3.1: listed by PlantPhoneDB; from orthologs
Pag.B07G000971.3.v3.1: listed by PlantPhoneDB; from orthologs
Pag.B13G000779.1.v3.1: listed by PlantPhoneDB; from orthologs

Ligand: Pag.B01G002651.1.v3.1